A KEGG organism pathway
Organism: Ahrensia marina (Prokaryotes > Bacteria > Alphaproteobacteria > Ahrensia)
Genes are placed on KEGG's reference pathway by orthology. The organism may not use every step.

[Reaction sequence 1 (genes listed for only part of it)]
1. Acetyl-CoA => Pyruvate. Reaction R01196 or R10866. No gene is listed for this step.
2. Pyruvate => Phosphoenolpyruvate. ATP + Pyruvate + H2O <=> AMP + Phosphoenolpyruvate + Orthophosphate (R00199, EC 2.7.9.2). Catalysed by pyruvate, water dikinase: ABWH92_01320, ppsA (ABWH92_10595). Alternatively: ATP + Pyruvate + Orthophosphate <=> AMP + Phosphoenolpyruvate + Diphosphate (R00206, EC 2.7.9.1). Catalysed by pyruvate, orthophosphate dikinase: ppdK (ABWH92_00385).
3. Phosphoenolpyruvate => Oxaloacetate. Reaction R00345. No gene is listed for this step.
* Alternative to steps 2-3: Pyruvate => Oxaloacetate. ATP + Pyruvate + HCO3- <=> ADP + Orthophosphate + Oxaloacetate (R00344, EC 6.4.1.1). Catalysed by pyruvate carboxylase: pyc (ABWH92_00885).
4. Oxaloacetate => (S)-Malate. (S)-Malate + NAD+ <=> Oxaloacetate + NADH + H+ (R00342, EC 1.1.1.37). Catalysed by malate dehydrogenase: mdh (ABWH92_07030).
5. (S)-Malate <=> Fumarate. (S)-Malate <=> Fumarate + H2O (R01082, EC 4.2.1.2). Catalysed by fumarate hydratase, class II: fumC (ABWH92_11115).
6. Fumarate <=> Succinate. Quinone + Succinate <=> Hydroquinone + Fumarate (R02164, EC 1.3.5.1). Catalysed by succinate dehydrogenase flavoprotein subunit: sdhA (ABWH92_07085); succinate dehydrogenase iron-sulfur subunit: ABWH92_07075; succinate dehydrogenase cytochrome b subunit: sdhC (ABWH92_07095); succinate dehydrogenase membrane anchor subunit: sdhD (ABWH92_07090).
7. Succinate => Succinyl-CoA. ATP + Succinate + CoA <=> ADP + Orthophosphate + Succinyl-CoA (R00405, EC 6.2.1.5). Catalysed by succinyl-CoA synthetase alpha subunit: sucD (ABWH92_07020); succinyl-CoA synthetase beta subunit: sucC (ABWH92_07025).
8. Succinyl-CoA => 2-Oxoglutarate. Reaction R01197. No gene is listed for this step.
9. 2-Oxoglutarate => Isocitrate. Isocitrate + NADP+ <=> 2-Oxoglutarate + CO2 + NADPH + H+ (R00267, EC 1.1.1.42). Catalysed by isocitrate dehydrogenase: ABWH92_11605.
10. Isocitrate => cis-Aconitate. Isocitrate <=> cis-Aconitate + H2O (R01900, EC 4.2.1.3). Catalysed by aconitate hydratase A / 2-methylisocitrate dehydratase: acnA (ABWH92_07270).
11. cis-Aconitate => Citrate. Citrate <=> cis-Aconitate + H2O (R01325, EC 4.2.1.3). Catalysed by aconitate hydratase A / 2-methylisocitrate dehydratase: acnA.
12. Citrate => (3S)-Citryl-CoA. Reaction R01322. No gene is listed for this step.
13. (3S)-Citryl-CoA => Oxaloacetate + Acetyl-CoA. Reaction R00354. No gene is listed for this step.

[Further reactions]
* Acetyl-CoA => Malonyl-CoA. ATP + Acetyl-CoA + HCO3- <=> ADP + Orthophosphate + Malonyl-CoA (R00742, EC 6.4.1.2). Catalysed by acetyl-CoA carboxylase, biotin carboxylase subunit: ABWH92_01405, accC (ABWH92_14630); acetyl-CoA carboxylase carboxyl transferase subunit alpha: ABWH92_05800; acetyl-CoA carboxylase carboxyl transferase subunit beta: accD (ABWH92_01635); acetyl-CoA carboxylase biotin carboxyl carrier protein: ABWH92_01410, accB (ABWH92_14625).
* (S)-Methylmalonyl-CoA => (R)-Methylmalonyl-CoA. (R)-Methylmalonyl-CoA <=> (S)-Methylmalonyl-CoA (R02765, EC 5.1.99.1). Catalysed by methylmalonyl-CoA/ethylmalonyl-CoA epimerase: mce (ABWH92_14285).
* (R)-Methylmalonyl-CoA <=> Succinyl-CoA (R00833, EC 5.4.99.2). Catalysed by methylmalonyl-CoA mutase: ABWH92_17990, scpA (ABWH92_17995).
* L-Malyl-CoA <=> Acetyl-CoA + Glyoxylate (R00473, EC 4.1.3.24). Catalysed by malyl-CoA/(S)-citramalyl-CoA lyase: ABWH92_15240.
* Propanoyl-CoA => L-erythro-3-Methylmalyl-CoA. Propanoyl-CoA + Glyoxylate <=> L-erythro-3-Methylmalyl-CoA (R00934, EC 4.1.3.24). Catalysed by malyl-CoA/(S)-citramalyl-CoA lyase: ABWH92_15240.
* L-erythro-3-Methylmalyl-CoA => 2-Methylfumaryl-CoA. L-erythro-3-Methylmalyl-CoA <=> 2-Methylfumaryl-CoA + H2O (R05076, EC 4.2.1.148). Catalysed by 2-methylfumaryl-CoA hydratase: ABWH92_07330.
* (3S)-Citramalyl-CoA <=> Acetyl-CoA + Pyruvate (R00237, EC 4.1.3.25). Catalysed by malyl-CoA/(S)-citramalyl-CoA lyase: ABWH92_15240.
* Acetoacetyl-CoA => Acetyl-CoA. 2 Acetyl-CoA <=> CoA + Acetoacetyl-CoA (R00238, EC 2.3.1.9). Catalysed by acetyl-CoA C-acetyltransferase: ABWH92_04820.
* 10-Formyltetrahydrofolate => 5,10-Methenyltetrahydrofolate. 5,10-Methenyltetrahydrofolate + H2O <=> 10-Formyltetrahydrofolate + H+ (R01655, EC 3.5.4.9). Catalysed by methylenetetrahydrofolate dehydrogenase (NADP+) / methenyltetrahydrofolate cyclohydrolase: folD (ABWH92_03065).
* 5,10-Methenyltetrahydrofolate => 5,10-Methylenetetrahydrofolate. 5,10-Methylenetetrahydrofolate + NADP+ <=> 5,10-Methenyltetrahydrofolate + NADPH (R01220, EC 1.5.1.5). Catalysed by methylenetetrahydrofolate dehydrogenase (NADP+) / methenyltetrahydrofolate cyclohydrolase: folD.
* 5,10-Methylenetetrahydrofolate => 5-Methyltetrahydrofolate. 5-Methyltetrahydrofolate + NAD+ <=> 5,10-Methylenetetrahydrofolate + NADH + H+ (R07168, EC 1.5.1.54). Catalysed by methylenetetrahydrofolate reductase (NADH): metF (ABWH92_10905).
* Acetyl phosphate <=> Acetate. ATP + Acetate <=> ADP + Acetyl phosphate (R00315, EC 2.7.2.1). Catalysed by acetate kinase: ABWH92_09665.
* Acetate => Acetyl-CoA. ATP + Acetate + CoA <=> AMP + Diphosphate + Acetyl-CoA (R00235, EC 6.2.1.1). Catalysed by acetyl-CoA synthetase: acs (ABWH92_04200), ABWH92_05195.

Name of this pathway: Carbon fixation pathways in prokaryotes - Ahrensia marina
KEGG pathway amax00720
Class: Metabolism > Energy metabolism
